Tetrahydrofolate biosynthesis in Plasticicumulans acidivorans

Class: Cofactor biosynthesis. Proteins placed by automatic annotation (unreviewed entries).

Sub-pathway: 2-amino-4-hydroxy-6-hydroxymethyl-7,8-dihydropteridine diphosphate from 7,8-dihydroneopterin triphosphate
Step 3 of 4: dihydroneopterin aldolase (EC 4.1.2.25); 7,8-dihydroneopterin epimerase (EC 5.1.99.8). Genes: C7443_104220 (A0A317MWR9)
  7,8-dihydroneopterin = 6-hydroxymethyl-7,8-dihydropterin + glycolaldehyde [RHEA:10540]
  7,8-dihydroneopterin = 7,8-dihydromonapterin [RHEA:45328]

Sub-pathway: 7,8-dihydrofolate from 2-amino-4-hydroxy-6-hydroxymethyl-7,8-dihydropteridine diphosphate and 4-aminobenzoate
Step 1 of 2: dihydropteroate synthase (EC 2.5.1.15). Genes: C7443_1114 (A0A317MR39)
  (7,8-dihydropterin-6-yl)methyl diphosphate + 4-aminobenzoate = 7,8-dihydropteroate + diphosphate [RHEA:19949]
Step 2 of 2: tetrahydrofolate synthase (EC 6.3.2.17); dihydrofolate synthase (EC 6.3.2.12). Genes: C7443_108168 (A0A317MSQ5)
  (6S)-5,6,7,8-tetrahydrofolyl-(gamma-L-Glu)(n) + L-glutamate + ATP = (6S)-5,6,7,8-tetrahydrofolyl-(gamma-L-Glu)(n+1) + ADP + phosphate + H(+) [RHEA:10580]
  7,8-dihydropteroate + L-glutamate + ATP = 7,8-dihydrofolate + ADP + phosphate + H(+) [RHEA:23584]
  10-formyltetrahydrofolyl-(gamma-L-Glu)(n) + L-glutamate + ATP = 10-formyltetrahydrofolyl-(gamma-L-Glu)(n+1) + ADP + phosphate + H(+) [RHEA:51904]
  (6R)-5,10-methylenetetrahydrofolyl-(gamma-L-Glu)(n) + L-glutamate + ATP = (6R)-5,10-methylenetetrahydrofolyl-(gamma-L-Glu)(n+1) + ADP + phosphate + H(+) [RHEA:51912]

Sub-pathway: 5,6,7,8-tetrahydrofolate from 7,8-dihydrofolate
Step 1 of 1: dihydrofolate reductase (EC 1.5.1.3). Genes: C7443_104130 (A0A317MVG3)
  (6S)-5,6,7,8-tetrahydrofolate + NADP(+) = 7,8-dihydrofolate + NADPH + H(+) [RHEA:15009]

Not placed at a step:
Other members. Genes: C7443_103319 (A0A317MXZ6)
